Pentose phosphate pathway in Abyssicoccus albus S31

Genome GCF_001989575.1 (Bacilli); 7 of 8 orthologous groups present.

- Zwf, Glucose-6-phosphate dehydrogenase (COG0364; EC 1.1.1.49): BVH56_RS03915 (WP_077140203.1, 495 aa)
- Pgl, 6-phosphogluconolactonase (COG0363; EC 3.1.1.31): BVH56_RS02370 (WP_083705821.1, 252 aa)
- Gnd, 6-phosphogluconate dehydrogenase (COG0362; EC 1.1.1.44): BVH56_RS03905 (WP_077140201.1, 468 aa)
- Rpe, Ribulose-5-phosphate 3-epimerase (COG0036; EC 5.1.3.1): BVH56_RS05135 (WP_077140419.1, 214 aa)
- RpiB, Ribose 5-phosphate isomerase B (COG0698; EC 5.3.1.6): BVH56_RS01375 (WP_077139776.1, 144 aa)
- TktA, Transketolase (COG0021; EC 2.2.1.1): BVH56_RS04640 (WP_225971354.1, 661 aa)
- TalB, Transaldolase (COG0176; EC 2.2.1.2): BVH56_RS01325 (WP_077139767.1, 215 aa)
Not found in this genome: RpiA (COG0120)
